# Protein biosynthesis > ribosome biogenesis > small ribosomal subunit (SSU) > SSU processome > pre-40S ribosomal subunit nuclear export > protein kinase (RIO2)

Organism: Daucus carota
Source: MapMan bin assignment (PLAZA 5.0)

Genes assigned to this bin (1):
- DCAR_011737

Identifier: 17.1.3.2.2.3
Parent bin: Protein biosynthesis > ribosome biogenesis > small ribosomal subunit (SSU) > SSU processome > pre-40S ribosomal subunit nuclear export
